Arginine biosynthesis - Propioniciclava coleopterorum
KEGG pathway prv00220
Organism: Propioniciclava coleopterorum (Prokaryotes > Bacteria > Actinomycetota > Propioniciclava)
Projected from a reference pathway through KEGG orthologs, so not all of it need apply to this organism.
Class: Metabolism > Amino acid metabolism

Ornithine biosynthesis, glutamate => ornithine (module M00028, complete in this genome):
(1) L-Glutamate => N-Acetyl-L-glutamate. Acetyl-CoA + L-Glutamate <=> CoA + N-Acetyl-L-glutamate (R00259, EC 2.3.1.1). Catalysed by amino-acid N-acetyltransferase: G7070_07380; glutamate N-acetyltransferase / amino-acid N-acetyltransferase: argJ (G7070_14305).
(2) N-Acetyl-L-glutamate => N-Acetyl-L-glutamate 5-phosphate. ATP + N-Acetyl-L-glutamate <=> ADP + N-Acetyl-L-glutamate 5-phosphate (R02649, EC 2.7.2.8). Catalysed by acetylglutamate kinase: argB (G7070_14310).
(3) N-Acetyl-L-glutamate 5-phosphate => N-Acetyl-L-glutamate 5-semialdehyde. N-Acetyl-L-glutamate 5-semialdehyde + Orthophosphate + NADP+ <=> N-Acetyl-L-glutamate 5-phosphate + NADPH + H+ (R03443, EC 1.2.1.38). Catalysed by N-acetyl-gamma-glutamyl-phosphate reductase: G7070_14300.
(4) N-Acetyl-L-glutamate 5-semialdehyde => N-Acetylornithine. N-Acetylornithine + 2-Oxoglutarate <=> N-Acetyl-L-glutamate 5-semialdehyde + L-Glutamate (R02283, EC 2.6.1.11). Catalysed by acetylornithine/N-succinyldiaminopimelate aminotransferase: G7070_14315.
(5) N-Acetylornithine <=> L-Ornithine. N-Acetylornithine + L-Glutamate <=> L-Ornithine + N-Acetyl-L-glutamate (R02282, EC 2.3.1.35). Catalysed by glutamate N-acetyltransferase / amino-acid N-acetyltransferase: argJ.

Arginine biosynthesis, ornithine => arginine (module M00844, complete in this genome):
(1) Carbamoyl phosphate + L-Ornithine => L-Citrulline. Carbamoyl phosphate + L-Ornithine <=> Orthophosphate + L-Citrulline (R01398, EC 2.1.3.3). Catalysed by ornithine carbamoyltransferase: argF (G7070_09235).
(2) L-Citrulline + L-Aspartate => N-(L-Arginino)succinate. ATP + L-Citrulline + L-Aspartate <=> AMP + Diphosphate + N-(L-Arginino)succinate (R01954, EC 6.3.4.5). Catalysed by argininosuccinate synthase: argG (G7070_00440).
(3) N-(L-Arginino)succinate => L-Arginine + Fumarate. N-(L-Arginino)succinate <=> Fumarate + L-Arginine (R01086, EC 4.3.2.1). Catalysed by argininosuccinate lyase: argH (G7070_14325), G7070_16490.

Ornithine-ammonia cycle (module M00978, partly present):
(1) Ammonia => L-Glutamine. ATP + L-Glutamate + Ammonia <=> ADP + Orthophosphate + L-Glutamine (R00253, EC 6.3.1.2). Catalysed by glutamine synthetase: G7070_12020, glnA (G7070_12085).
(2) L-Glutamine => Carbamoyl phosphate. 2 ATP + L-Glutamine + HCO3- + H2O <=> 2 ADP + Orthophosphate + L-Glutamate + Carbamoyl phosphate (R00575, EC 6.3.5.5). Catalysed by carbamoyl-phosphate synthase large subunit: carB (G7070_16395); carbamoyl-phosphate synthase small subunit: carA (G7070_16400).
(3) Carbamoyl phosphate => L-Citrulline. Reaction R01398 (argF), as in step 1 of module M00844.
(4) L-Citrulline => N-(L-Arginino)succinate. Reaction R01954 (argG), as in step 2 of module M00844.
(5) N-(L-Arginino)succinate => L-Arginine. Reaction R01086 (argH, G7070_16490), as in step 3 of module M00844.
(6) L-Arginine => CO2 + Ammonia. Reaction R13308. No gene is listed for this step.

Further reactions:
- L-Glutamate <=> Ammonia. L-Glutamate + NAD+ + H2O <=> 2-Oxoglutarate + Ammonia + NADH + H+ (R00243, EC 1.4.1.2). Catalysed by glutamate dehydrogenase: G7070_14625.
- L-Glutamate <=> Ammonia. L-Glutamate + NADP+ + H2O <=> 2-Oxoglutarate + Ammonia + NADPH + H+ (R00248, EC 1.4.1.4). Catalysed by glutamate dehydrogenase (NADP+): gdhA (G7070_00445).
- L-Glutamine => Ammonia. L-Glutamine + H2O <=> L-Glutamate + Ammonia (R00256, EC 3.5.1.2, 6.3.5.5). Catalysed by glutaminase: glsA (G7070_07915); carbamoyl-phosphate synthase large subunit: carB; carbamoyl-phosphate synthase small subunit: carA; phosphoribosylformylglycinamidine synthase subunit PurQ / glutaminase: purQ (G7070_11275).

Compounds on the reference map, across all species:
CO2; Ammonia; L-Glutamate; 2-Oxoglutarate; L-Aspartate; L-Arginine; L-Glutamine; L-Ornithine; Urea; Fumarate; Carbamoyl phosphate; L-Citrulline; N-Acetylornithine; N-Acetyl-L-glutamate; Urea-1-carboxylate; N-Acetyl-L-glutamate 5-semialdehyde; N-(L-Arginino)succinate; N-Acetyl-L-glutamate 5-phosphate; N-Acetyl-L-citrulline; LysW-L-glutamate; LysW-L-glutamyl 5-phosphate; LysW-L-glutamate 5-semialdehyde; LysW-L-ornithine

Modules complete in this genome:
- Ornithine biosynthesis, glutamate => ornithine (M00028)
- Arginine biosynthesis, ornithine => arginine (M00844)

Related pathways:
- Citrate cycle (TCA cycle); Pyrimidine metabolism; Alanine, aspartate and glutamate metabolism; Arginine and proline metabolism; D-Amino acid metabolism; Nitrogen metabolism
